Organism: Candidatus Nomurabacteria bacterium, genome GCA_016699085.1 (Other_Bacteria); 9 of 12 orthologous groups of one pathway present.

- AtpA, FoF1-type ATP synthase, alpha subunit (COG0056; EC 7.1.2.2): IPF86_03895 (QQR50194.1, 499 aa)
  ATP + H2O + 4 H(+)(in) = ADP + phosphate + 5 H(+)(out)
- AtpD, FoF1-type ATP synthase, beta subunit (COG0055; EC 7.1.2.2): IPF86_03880 (QQR50191.1, 449 aa)
  ATP + H2O + 4 H(+)(in) = ADP + phosphate + 5 H(+)(out)
- AtpG, FoF1-type ATP synthase, gamma subunit (COG0224; EC 7.1.2.2): IPF86_03890 (QQR50193.1, 293 aa)
  ATP + H2O + 4 H(+)(in) = ADP + phosphate + 5 H(+)(out)
- AtpH, FoF1-type ATP synthase, delta subunit (COG0712; EC 7.1.2.2): IPF86_03900 (QQR50195.1, 135 aa)
  ATP + H2O + 4 H(+)(in) = ADP + phosphate + 5 H(+)(out)
- AtpC, FoF1-type ATP synthase, epsilon subunit (COG0355; EC 7.1.2.2): IPF86_03875 (QQR50190.1, 143 aa)
  ATP + H2O + 4 H(+)(in) = ADP + phosphate + 5 H(+)(out)
- AtpB, FoF1-type ATP synthase, membrane subunit a (COG0356; EC 7.1.2.2): IPF86_03915 (QQR50198.1, 293 aa)
  ATP + H2O + 4 H(+)(in) = ADP + phosphate + 5 H(+)(out)
- AtpF, FoF1-type ATP synthase, membrane subunit b or b' (COG0711; EC 7.1.2.2): IPF86_03905 (QQR50196.1, 165 aa)
  ATP + H2O + 4 H(+)(in) = ADP + phosphate + 5 H(+)(out)
- AtpE, FoF1-type ATP synthase, membrane subunit c/Archaeal/vacuolar-type H+-ATPase, subunit K (COG0636; EC 7.1.2.2): IPF86_03910 (QQR50197.1, 75 aa)
  ATP + H2O + 4 H(+)(in) = ADP + phosphate + 5 H(+)(out)
- AtpZ, FoF1-type ATP synthase AtpZ/Atp1/AtpQ subunit, putative Ca2+/Mg2+ transporter (COG5336; EC 7.1.2.2): IPF86_03920 (QQR50199.1, 83 aa)
  ATP + H2O + 4 H(+)(in) = ADP + phosphate + 5 H(+)(out)
Not found in this genome: AtpI (COG3312), Atp1 (COG5756), AtpR (COG5757)

Pathway or system: FoF1-type ATP synthase.
